74940 (GEMsforTrophicLevels): Beta oxidation of odd-chain fatty acids (mitochondrial)
Organism: Oncorhynchus tshawytscha
38 reactions and 18 genes.

1. Medium-Chain Acyl Coenzyme A Dehydrogenase (HMR_3170), EC 1.3.8.7, 1.3.8.8, 1.3.8.9, 1.3.99.-
   FAD + heneicosanoyl-CoA => (2E)-heneicosenoyl-CoA + FADH2  (mitochondria)
   Genes: acadl or ENSOTSG00005004127 or acadvl or acad9 or ENSOTSG00005039816

2. Enoyl Coenzyme A Hydratase (HMR_3171), EC 4.2.1.17
   (2E)-heneicosenoyl-CoA + H2O => 3-hydroxyheneicosanoyl-CoA  (mitochondria)
   Genes: (LOC112256902 or hadhab) and ehhadh and echs1

3. 3-Hydroxyacyl Coenzyme A Dehydrogenase (HMR_3172), EC 1.1.1.35, 1.1.1.211
   3-hydroxyheneicosanoyl-CoA + NAD+ => 3-oxoheneicosanoyl-CoA + H+ + NADH  (mitochondria)
   Genes: (LOC112256902 or hadhab) and (ENSOTSG00005019584 or ENSOTSG00005024468) and hsd17b10

4. Acetyl Coenzyme A C-Acyltransferase (HMR_3173), EC 2.3.1.16, 1.1.1.211
   3-oxoheneicosanoyl-CoA + CoA => acetyl-CoA + nonadecanoyl-CoA  (mitochondria)
   Genes: (LOC112256902 or hadhab) and (acaa2 or LOC112248600) and hadhb

5. Medium-Chain Acyl Coenzyme A Dehydrogenase (HMR_3174), EC 1.3.8.7, 1.3.8.8, 1.3.8.9, 1.3.99.-
   FAD + nonadecanoyl-CoA => (2E)-nonadecenoyl-CoA + FADH2  (mitochondria)
   Genes: acadl or ENSOTSG00005004127 or acadvl or acad9 or ENSOTSG00005039816

6. Enoyl Coenzyme A Hydratase (HMR_3175), EC 4.2.1.17
   (2E)-nonadecenoyl-CoA + H2O => 3-hydroxynonadecanoyl-CoA  (mitochondria)
   Genes: (LOC112256902 or hadhab) and ehhadh and echs1

7. 3-Hydroxyacyl Coenzyme A Dehydrogenase (HMR_3176), EC 1.1.1.35, 1.1.1.211
   3-hydroxynonadecanoyl-CoA + NAD+ => 3-oxononadecanoyl-CoA + H+ + NADH  (mitochondria)
   Genes: (LOC112256902 or hadhab) and (ENSOTSG00005019584 or ENSOTSG00005024468) and hsd17b10

8. Acetyl Coenzyme A C-Acyltransferase (HMR_3177), EC 2.3.1.16, 1.1.1.211
   3-oxononadecanoyl-CoA + CoA => acetyl-CoA + heptadecanoyl-CoA  (mitochondria)
   Genes: (LOC112256902 or hadhab) and (acaa2 or LOC112248600) and hadhb

9. Medium-Chain Acyl Coenzyme A Dehydrogenase (HMR_3178), EC 1.3.8.7, 1.3.8.8, 1.3.8.9, 1.3.99.-
   FAD + heptadecanoyl-CoA => (2E)-heptadecenoyl-CoA + FADH2  (mitochondria)
   Genes: acadl or ENSOTSG00005004127 or acadvl or acad9 or ENSOTSG00005039816

10. Enoyl Coenzyme A Hydratase (HMR_3179), EC 4.2.1.17
   (2E)-heptadecenoyl-CoA + H2O => 3-hydroxyheptadecanoyl-CoA  (mitochondria)
   Genes: (LOC112256902 or hadhab) and ehhadh and echs1

11. 3-Hydroxyacyl Coenzyme A Dehydrogenase (HMR_3180), EC 1.1.1.35, 1.1.1.211
   3-hydroxyheptadecanoyl-CoA + NAD+ => 3-oxoheptadecanoyl-CoA + H+ + NADH  (mitochondria)
   Genes: (LOC112256902 or hadhab) and (ENSOTSG00005019584 or ENSOTSG00005024468) and hsd17b10

12. Acetyl Coenzyme A C-Acyltransferase (HMR_3181), EC 2.3.1.16, 1.1.1.211
   3-oxoheptadecanoyl-CoA + CoA => acetyl-CoA + pentadecanoyl-CoA  (mitochondria)
   Genes: (LOC112256902 or hadhab) and (acaa2 or LOC112248600) and hadhb

13. Medium-Chain Acyl Coenzyme A Dehydrogenase (HMR_3182), EC 1.3.8.7, 1.3.8.8, 1.3.8.9, 1.3.99.-
   FAD + pentadecanoyl-CoA => (2E)-pentadecenoyl-CoA + FADH2  (mitochondria)
   Genes: acadl or ENSOTSG00005004127 or acadvl or acad9 or ENSOTSG00005039816

14. Enoyl Coenzyme A Hydratase (HMR_3183), EC 4.2.1.17
   (2E)-pentadecenoyl-CoA + H2O => 3-hydroxypentadecanoyl-CoA  (mitochondria)
   Genes: (LOC112256902 or hadhab) and ehhadh and echs1

15. 3-Hydroxyacyl Coenzyme A Dehydrogenase (HMR_3184), EC 1.1.1.35, 1.1.1.211
   3-hydroxypentadecanoyl-CoA + NAD+ => 3-oxopentadecanoyl-CoA + H+ + NADH  (mitochondria)
   Genes: (LOC112256902 or hadhab) and (ENSOTSG00005019584 or ENSOTSG00005024468) and hsd17b10

16. Acetyl Coenzyme A C-Acyltransferase (HMR_3185), EC 2.3.1.16, 1.1.1.211
   3-oxopentadecanoyl-CoA + CoA => acetyl-CoA + tridecanoyl-CoA  (mitochondria)
   Genes: (LOC112256902 or hadhab) and (acaa2 or LOC112248600) and hadhb

17. Medium-Chain Acyl Coenzyme A Dehydrogenase (HMR_3186), EC 1.3.8.7, 1.3.8.8, 1.3.8.9, 1.3.99.-
   FAD + tridecanoyl-CoA => (2E)-tridecenoyl-CoA + FADH2  (mitochondria)
   Genes: acadl or ENSOTSG00005004127 or acadvl or acad9 or ENSOTSG00005039816

18. Enoyl Coenzyme A Hydratase (HMR_3187), EC 4.2.1.17
   (2E)-tridecenoyl-CoA + H2O => 3-hydroxytridecanoyl-CoA  (mitochondria)
   Genes: (LOC112256902 or hadhab) and ehhadh and echs1

19. 3-Hydroxyacyl Coenzyme A Dehydrogenase (HMR_3188), EC 1.1.1.35, 1.1.1.211
   3-hydroxytridecanoyl-CoA + NAD+ => 3-oxotridecanoyl-CoA + H+ + NADH  (mitochondria)
   Genes: (LOC112256902 or hadhab) and (ENSOTSG00005019584 or ENSOTSG00005024468) and hsd17b10

20. Acetyl Coenzyme A C-Acyltransferase (HMR_3189), EC 2.3.1.16, 1.1.1.211
   3-oxotridecanoyl-CoA + CoA => acetyl-CoA + undecanoyl-CoA  (mitochondria)
   Genes: (LOC112256902 or hadhab) and (acaa2 or LOC112248600) and hadhb

21. Medium-Chain Acyl Coenzyme A Dehydrogenase (HMR_3190), EC 1.3.8.7, 1.3.99.-
   FAD + undecanoyl-CoA => (2E)-undecenoyl-CoA + FADH2  (mitochondria)
   Genes: ENSOTSG00005004127 or acad9 or ENSOTSG00005039816

22. Enoyl Coenzyme A Hydratase (HMR_3191), EC 4.2.1.17
   (2E)-undecenoyl-CoA + H2O => 3-hydroxyundecanoyl-CoA  (mitochondria)
   Genes: (LOC112256902 or hadhab) and ehhadh and echs1

23. 3-Hydroxyacyl Coenzyme A Dehydrogenase (HMR_3192), EC 1.1.1.35, 1.1.1.211
   3-hydroxyundecanoyl-CoA + NAD+ => 3-oxoundecanoyl-CoA + H+ + NADH  (mitochondria)
   Genes: (LOC112256902 or hadhab) and (ENSOTSG00005019584 or ENSOTSG00005024468) and hsd17b10

24. Acetyl Coenzyme A C-Acyltransferase (HMR_3193), EC 2.3.1.16, 1.1.1.211
   3-oxoundecanoyl-CoA + CoA => acetyl-CoA + nonanoyl-CoA  (mitochondria)
   Genes: (LOC112256902 or hadhab) and (acaa2 or LOC112248600) and hadhb

25. Medium-Chain Acyl Coenzyme A Dehydrogenase (HMR_3194), EC 1.3.8.7, 1.3.99.-
   FAD + nonanoyl-CoA => (2E)-nonenoyl-CoA + FADH2  (mitochondria)
   Genes: ENSOTSG00005004127 or acad9 or ENSOTSG00005039816

26. Enoyl Coenzyme A Hydratase (HMR_3195), EC 4.2.1.17
   (2E)-nonenoyl-CoA + H2O => 3-hydroxynonanoyl-CoA  (mitochondria)
   Genes: (LOC112256902 or hadhab) and ehhadh and echs1

27. 3-Hydroxyacyl Coenzyme A Dehydrogenase (HMR_3196), EC 1.1.1.35, 1.1.1.211
   3-hydroxynonanoyl-CoA + NAD+ => 3-oxononanoyl-CoA + H+ + NADH  (mitochondria)
   Genes: (LOC112256902 or hadhab) and (ENSOTSG00005019584 or ENSOTSG00005024468) and hsd17b10

28. Acetyl Coenzyme A C-Acyltransferase (HMR_3197), EC 2.3.1.16, 1.1.1.211
   3-oxononanoyl-CoA + CoA => acetyl-CoA + heptanoyl-CoA  (mitochondria)
   Genes: (LOC112256902 or hadhab) and (acaa2 or LOC112248600) and hadhb

29. Medium-Chain Acyl Coenzyme A Dehydrogenase (HMR_3198), EC 1.3.8.7, 1.3.99.-
   FAD + heptanoyl-CoA => (2E)-heptenoyl-CoA + FADH2  (mitochondria)
   Genes: ENSOTSG00005004127 or acad9 or ENSOTSG00005039816

30. Enoyl Coenzyme A Hydratase (HMR_3199), EC 4.2.1.17
   (2E)-heptenoyl-CoA + H2O => 3-hydroxyheptanoyl-CoA  (mitochondria)
   Genes: (LOC112256902 or hadhab) and ehhadh and echs1

31. 3-Hydroxyacyl Coenzyme A Dehydrogenase (HMR_3200), EC 1.1.1.35, 1.1.1.211
   3-hydroxyheptanoyl-CoA + NAD+ => 3-oxoheptanoyl-CoA + H+ + NADH  (mitochondria)
   Genes: (LOC112256902 or hadhab) and (ENSOTSG00005019584 or ENSOTSG00005024468) and hsd17b10

32. Acetyl Coenzyme A C-Acyltransferase (HMR_3201), EC 2.3.1.16, 1.1.1.211
   3-oxoheptanoyl-CoA + CoA => acetyl-CoA + pentanoyl-CoA  (mitochondria)
   Genes: (LOC112256902 or hadhab) and (acaa2 or LOC112248600) and hadhb

33. 2-Methyl-Branched-Chain-Enoyl Coenzyme A Reductase (HMR_3202), EC 1.3.8.5
   FAD + pentanoyl-CoA => (2E)-pentenoyl-CoA + FADH2  (mitochondria)
   Genes: ENSOTSG00005018127 or ENSOTSG00005018419 or ENSOTSG00005024490

34. Enoyl Coenzyme A Hydratase (HMR_3203), EC 4.2.1.17
   (2E)-pentenoyl-CoA + H2O => 3-hydroxypentanoyl-CoA  (mitochondria)
   Genes: (LOC112256902 or hadhab) and ehhadh and echs1

35. 3-Hydroxyacyl Coenzyme A Dehydrogenase (HMR_3204), EC 1.1.1.35, 1.1.1.211
   3-hydroxypentanoyl-CoA + NAD+ => 3-oxopentanoyl-CoA + H+ + NADH  (mitochondria)
   Genes: (LOC112256902 or hadhab) and (ENSOTSG00005019584 or ENSOTSG00005024468) and hsd17b10

36. Acetyl Coenzyme A C-Acyltransferase (HMR_3205), EC 2.3.1.16, 1.1.1.211
   3-oxopentanoyl-CoA + CoA => acetyl-CoA + propanoyl-CoA  (mitochondria)
   Genes: (LOC112256902 or hadhab) and (acaa2 or LOC112248600) and hadhb

37. HMR 3396 (HMR_3396)
   (10Z)-heptadecenoyl-CoA + 7 CoA + 6 FAD + 7 H2O + 7 NAD+ => 7 acetyl-CoA + 6 FADH2 + 7 H+ + 7 NADH + propanoyl-CoA  (mitochondria)

38. HMR 3397 (HMR_3397)
   9-heptadecenoyl-CoA + 7 CoA + 6 FAD + 7 H2O + 7 NAD+ => 7 acetyl-CoA + 6 FADH2 + 7 H+ + 7 NADH + propanoyl-CoA  (mitochondria)

Genes: acadl, ENSOTSG00005004127, acadvl, acad9, ENSOTSG00005039816, LOC112256902, hadhab, ehhadh, echs1, ENSOTSG00005019584, ENSOTSG00005024468, hsd17b10, acaa2, LOC112248600, hadhb, ENSOTSG00005018127, ENSOTSG00005018419, ENSOTSG00005024490